Butanoate metabolism in Providencia stuartii MRSN 2154
Subsystem of AGORA2 Providencia stuartii MRSN 2154, a genome-scale metabolic model of Providencia stuartii MRSN 2154, version 2.01. It holds 10 reactions and 10 genes.
Reactions are grouped by the subsystem they have in other AGORA2 strains.

reaction | equation | compartment | EC | gene rule | PMID
2HYDOGCOAT: (E)-Glutaconate CoA-transferase (2-hydroxyglutarate) | 2-hydroxyglutarate + Acetyl-CoA + H+ ⇌ 2-hydroxyglutaryl-CoA + Acetate | cytoplasm | 2.8.3.12 | frc or frc | -
GCNTCOAT: (E)-Glutaconate CoA-transferase | Acetyl-CoA + Glutaconic acid + H+ ⇌ Acetate + Glutaconoyl-CoA | cytoplasm | - | frc or frc | -
ACOAD1: acyl-CoA dehydrogenase (butanoyl-CoA) | crotonoyl-CoA(4-) + H+ + NADH ⇌ Butanoyl-CoA + NAD+ | cytoplasm | 1.3.8.1 | S70_RS05845 or S70_RS13495 | -
ACOAD2: acyl-CoA dehydrogenase (hexanoyl-CoA) | H+ + trans-Hex-2-enoyl-CoA + NADH ⇌ Hexanoyl-CoA (n-C6:0CoA) + NAD+ | cytoplasm | 1.3.8.1 | S70_RS13495 or S70_RS05845 | -
MALDDH: malate decarboxylating oxidoreductase (decarboxylating) | D-Malate + NAD+ → CO2 + NADH + Pyruvate | cytoplasm | 1.1.1.83 | S70_RS07290 and S70_RS07290 | -
PHPB2i: acetoacetyl-CoA reductase reversible | Acetoacetyl-CoA + H+ + NADPH → (S)-3-hydroxybutanoyl-CoA(4-) + NADP+ | cytoplasm | - | S70_RS03315 or S70_RS03315 | -
3HBCOAE: (S)-3-Hydroxybutanoyl-coa[c] 3-epimerase | (S)-3-hydroxybutanoyl-CoA(4-) ⇌ (R)-3-hydroxybutanoyl-CoA(4-) | cytoplasm | 5.1.2.3 | S70_RS02610 or S70_RS07565 or S70_RS07565 or S70_RS02610 | -
SBTDOX: (S,S)-Butane-2,3-diol:NAD+ oxidoreductase | (S,S)-2,3-Butanediol + NAD+ ⇌ (S)-Acetoin + H+ + NADH | cytoplasm | 1.1.1.76 | S70_RS03895 | -
SSALxr: succinate-semialdehyde dehydrogenase (NAD), reversible | H2O + NAD+ + Succinic semialdehyde ⇌ 2 H+ + NADH + Succinate | cytoplasm | 1.2.1.16, 1.2.1.24 | VQ573_RS05960 | -
SSALyr: succinate-semialdehyde dehydrogenase (NADP), reversible | H2O + NADP+ + Succinic semialdehyde ⇌ 2 H+ + NADPH + Succinate | cytoplasm | 1.2.1.16 | S70_RS07310 | -